Nucleotide Salvage Pathway in Thermoflexus hugenholtzii JAD2
Subsystem of EMBL GEMs Thermoflexus hugenholtzii JAD2, a genome-scale metabolic model of Thermoflexus hugenholtzii JAD2. It holds 95 reactions and 51 genes.
The model file names no subsystems; reactions are grouped by the subsystem or pathway that their identifiers have in BiGG, VMH, KEGG or MetaCyc, so a group may be only a fragment of its pathway.

reaction | equation | compartment | EC | gene rule | PMID
Adenylate kinase | AMP + ATP <-> 2 ADP | cytosol | 2.7.4.3 | CFB18_RS11700 [WP_088571989_1] | -
Ap4A synthetase | 2 ATP + H+ -> P1,P4-Bis(5'-adenosyl) tetraphosphate + Diphosphate | cytosol | 2.7.7 | lysS [WP_088571723_1] | -
Ap4A hydrolase | P1,P4-Bis(5'-adenosyl) tetraphosphate + H2O -> 2 ADP + 2 H+ | cytosol | 3.6.1.41 | CFB18_RS12770 [WP_088572183_1] | -
ATP amine hydrolysis (spontaneous) | ATP + H+ + H2O -> ITP + Ammonium | cytosol | 3.5.4.18 | none (spontaneous) | -
Nucleoside-triphosphatase (ITP) | H2O + ITP -> H+ + IDP + Phosphate | cytosol | 3.6.1.5 | rsgA [WP_088570869_1] | -
Nucleoside triphosphate pyrophosphorylase (itp) | H2O + ITP -> H+ + IMP + Diphosphate | cytosol | 3.6.1.8 | mazG [WP_088570512_1] or rdgB [WP_088571566_1] | -
Cytidylate kinase (CMP) | ATP + CMP <-> ADP + CDP | cytosol | 2.7.4.25 | cmk [WP_088571869_1] | -
Nucleoside-diphosphate kinase (ATP:CDP) | ATP + CDP <-> ADP + CTP | cytosol | 2.7.4.6 | ndk [WP_088569907_1] | -
Nucleoside-triphosphatase (CTP) | CTP + H2O -> CDP + H+ + Phosphate | cytosol | 3.6.1.5 | rsgA [WP_088570869_1] | -
Pyruvate kinase(4) | CDP + H+ + Phosphoenolpyruvate -> CTP + Pyruvate | cytosol | 2.7.1.40 | WP_088571811.1 | -
Nucleoside triphosphate pyrophosphorylase (ctp) | CTP + H2O -> CMP + H+ + Diphosphate | cytosol | 3.6.1.8 | mazG [WP_088570512_1] | -
Ribonucleoside-diphosphate reductase (CDP) | CDP + Reduced thioredoxin -> DCDP + H2O + Oxidized thioredoxin | cytosol | 1.17.4.1 | CFB18_RS05290 [WP_088570762_1] or trxA [WP_088571166_1] or (CFB18_RS14685 [WP_088572547_1] and WP_088572574.1) | -
Cytidylate kinase (dCMP) | ATP + DCMP <-> ADP + DCDP | cytosol | 2.7.4.25 | cmk [WP_088571869_1] | -
Nucleoside-diphosphate kinase (ATP:dCDP) | ATP + DCDP <-> ADP + DCTP | cytosol | 2.7.4.6 | ndk [WP_088569907_1] | -
DCTP deaminase | DCTP + H+ + H2O -> DUTP + Ammonium | cytosol | 3.5.4.13 | dcd [WP_088571662_1] | -
DUTP diphosphatase | DUTP + H2O -> DUMP + H+ + Diphosphate | cytosol | 3.6.1.23 | CFB18_RS01225 [WP_088569988_1] | -
5'-nucleotidase (dUMP) | DUMP + H2O -> Deoxyuridine + Phosphate | cytosol | 3.1.3.89 | WP_088570033.1 or CFB18_RS06020 [WP_088570907_1] or CFB18_RS09840 [WP_088571640_1] | -
Deoxyuridine kinase (ATP:Deoxyuridine) | ATP + Deoxyuridine -> ADP + DUMP + H+ | cytosol | 2.7.1.21 | CFB18_RS00490 [WP_088569852_1] | -
Uridylate kinase (dUMP) | ATP + DUMP <-> ADP + DUDP | cytosol | 2.7.4.9 | pyrH [WP_088570704_1] or cmk [WP_088571869_1] | -
Nucleoside-diphosphate kinase (ATP:dUDP) | ATP + DUDP <-> ADP + DUTP | cytosol | 2.7.4.6 | ndk [WP_088569907_1] | -
Deoxyuridine phosphorylase | Deoxyuridine + Phosphate <-> 2-Deoxy-D-ribose 1-phosphate + Uracil | cytosol | 2.4.2.4 | CFB18_RS04230 [WP_088570563_1] | -
Purine-nucleoside phosphorylase (Deoxyadenosine) | Deoxyadenosine + Phosphate <-> 2-Deoxy-D-ribose 1-phosphate + Adenine | cytosol | 2.4.2.1 | CFB18_RS06050 [WP_088570913_1] | -
Purine-nucleoside phosphorylase (Deoxyguanosine) | Deoxyguanosine + Phosphate <-> 2-Deoxy-D-ribose 1-phosphate + Guanine | cytosol | 2.4.2.4 | CFB18_RS06050 [WP_088570913_1] | -
Purine-nucleoside phosphorylase (Deoxyinosine) | Deoxyinosine + Phosphate <-> 2-Deoxy-D-ribose 1-phosphate + Hypoxanthine | cytosol | 2.4.2.4 | CFB18_RS06050 [WP_088570913_1] | -
Thymidine phosphorylase | Phosphate + Thymidine <-> 2-Deoxy-D-ribose 1-phosphate + Thymine | cytosol | 2.4.2.4 | CFB18_RS04230 [WP_088570563_1] | -
Hypoxanthine dehydrogenase | H2O + Hypoxanthine + Nicotinamide adenine dinucleotide -> H+ + Nicotinamide adenine dinucleotide - reduced + Xanthine | cytosol | 1.17.1.4 | CFB18_RS09040 [WP_088571489_1] or CFB18_RS13810 [WP_088572381_1] | -
Purine-nucleoside phosphorylase (Xanthosine) | Phosphate + Xanthosine <-> Alpha-D-Ribose 1-phosphate + Xanthine | cytosol | 2.4.2.1 | CFB18_RS06050 [WP_088570913_1] | -
Purine-nucleoside phosphorylase (Adenosine) | Adenosine + Phosphate <-> Adenine + Alpha-D-Ribose 1-phosphate | cytosol | 2.4.2.1 | CFB18_RS06050 [WP_088570913_1] | -
Adenine deaminase | Adenine + H+ + H2O -> Hypoxanthine + Ammonium | cytosol | 3.5.4.2 | WP_088571645.1 | -
Hypoxanthine phosphoribosyltransferase (Hypoxanthine) | Hypoxanthine + 5-Phospho-alpha-D-ribose 1-diphosphate -> IMP + Diphosphate | cytosol | 2.4.2.8 | hpt [WP_088569853_1] | -
Purine-nucleoside phosphorylase (Inosine) | Inosine + Phosphate <-> Hypoxanthine + Alpha-D-Ribose 1-phosphate | cytosol | 2.4.2.15 | CFB18_RS06050 [WP_088570913_1] | -
Purine-nucleoside phosphorylase (Guanosine) | Guanosine + Phosphate <-> Guanine + Alpha-D-Ribose 1-phosphate | cytosol | 2.4.2.15 | CFB18_RS06050 [WP_088570913_1] | -
Guanine phosphoribosyltransferase | Guanine + 5-Phospho-alpha-D-ribose 1-diphosphate -> GMP + Diphosphate | cytosol | 2.4.2.8 | hpt [WP_088569853_1] or CFB18_RS11315 [WP_088571906_1] | -
Guanylate kinase (GMP:ATP) | ATP + GMP <-> ADP + GDP | cytosol | 2.7.4.8 | WP_088572241.1 | -
5'-nucleotidase (GMP) | GMP + H2O -> Guanosine + Phosphate | cytosol | 3.1.3.5 | WP_088570033.1 | -
Pyrimidine-nucleoside phosphorylase (uracil) | Phosphate + Uridine <-> Alpha-D-Ribose 1-phosphate + Uracil | cytosol | 2.4.2.3 | CFB18_RS04230 [WP_088570563_1] | -
Pyrimidine oxygenase | H+ + Nicotinamide adenine dinucleotide - reduced + O2 + Uracil -> Nicotinamide adenine dinucleotide + Ureidoacrylate peracid | cytosol | - | CFB18_RS05790 [WP_088570854_1] and CFB18_RS13695 [WP_088572359_1] | -
Peroxyureidoacrylate hydrolase | H2O + Ureidoacrylate peracid -> Carbamate + H+ + Peroxyaminoacrylate | cytosol | 3.5.1.110 | WP_088572436.1 | -
Carbamate deaminase | Carbamate + 2 H+ -> CO2 + Ammonium | cytosol | 4.2.1.104 | none (spontaneous) | -
Peroxyaminoacrylate reductase | Nicotinamide adenine dinucleotide - reduced + Peroxyaminoacrylate -> 3-Aminoacrylate + H2O + Nicotinamide adenine dinucleotide | cytosol | - | CFB18_RS10490 [WP_088571759_1] | -
3-aminoacrylate hydrolase | 3-Aminoacrylate + H+ + H2O -> Malonate semialdehyde + Ammonium | cytosol | 3.5.1.- | CFB18_RS08180 [WP_088571321_1] | -
Uracil phosphoribosyltransferase | 5-Phospho-alpha-D-ribose 1-diphosphate + Uracil -> Diphosphate + UMP | cytosol | 2.4.2.9 | upp [WP_088570693_1] | -
5'-nucleotidase (UMP) | H2O + UMP -> Phosphate + Uridine | cytosol | 3.1.3.5 | WP_088570033.1 or CFB18_RS02705 [WP_088570278_1] or CFB18_RS06020 [WP_088570907_1] or CFB18_RS09840 [WP_088571640_1] | -
Uridine kinase  ATPUridine | ATP + Uridine -> ADP + H+ + UMP | cytosol | 2.7.1.48 | udk [WP_088572299_1] | -
UMP kinase | ATP + UMP <-> ADP + UDP | cytosol | 2.7.4.4 | pyrH [WP_088570704_1] or cmk [WP_088571869_1] | -
Uridine kinase (GTP:Uridine) | GTP + Uridine -> GDP + H+ + UMP | cytosol | 2.7.1.48 | udk [WP_088572299_1] | -
Adenine phosphoribosyltransferase | Adenine + 5-Phospho-alpha-D-ribose 1-diphosphate -> AMP + Diphosphate | cytosol | 2.4.2.8 | CFB18_RS11315 [WP_088571906_1] | -
Xanthine dehydrogenase | H2O + Nicotinamide adenine dinucleotide + Xanthine -> H+ + Nicotinamide adenine dinucleotide - reduced + Urate | cytosol | 1.17.1.4 | CFB18_RS09040 [WP_088571489_1] or CFB18_RS13810 [WP_088572381_1] | -
Xanthine phosphoribosyltransferase | 5-Phospho-alpha-D-ribose 1-diphosphate + Xanthine -> Diphosphate + Xanthosine 5'-phosphate | cytosol | 2.4.2.8 | xpt [WP_088572164_1] | -
5'-nucleotidase (XMP) | H2O + Xanthosine 5'-phosphate -> Phosphate + Xanthosine | cytosol | 3.1.3.5 | WP_088570033.1 | -
Nucleoside triphosphate pyrophosphorylase (dctp) | DCTP + H2O -> DCMP + H+ + Diphosphate | cytosol | 3.6.1.65 | CFB18_RS01225 [WP_088569988_1] or mazG [WP_088570512_1] | -
5'-nucleotidase (dCMP) | DCMP + H2O -> Deoxycytidine + Phosphate | cytosol | 3.1.3.89 | WP_088570033.1 | -
Deoxycytidine deaminase | Deoxycytidine + H+ + H2O -> Deoxyuridine + Ammonium | cytosol | 3.5.4.5 | cdd [WP_088570726_1] | -
Diguanylate cyclase | 2 GTP -> 2 Diphosphate + Cyclic diguanosine monophosphate | cytosol | - | CFB18_RS05580 [WP_088570817_1] or CFB18_RS05710 [WP_088570840_1] or WP_088570925.1 or CFB18_RS06935 [WP_088571072_1] or CFB18_RS07345 [WP_088571149_1] or CFB18_RS12030 [WP_088572048_1] or CFB18_RS13305 [WP_088572286_1] | -
GTP amine hydrolysis (spontaneous) | GTP + H+ + H2O -> Ammonium + XTP | cytosol | - | none (spontaneous) | -
Nucleoside triphosphate pyrophosphorylase (xtp) | H2O + XTP -> H+ + Diphosphate + Xanthosine 5'-phosphate | cytosol | 3.6.1.66 | rdgB [WP_088571566_1] | -
Linear diguanylate phosphodiesterase | H2O + 5-Phosphoguanylyl(3->5)guanosine -> 2 GMP + H+ | cytosol | - | - | -
Nucleoside-diphosphate kinase (ATP:GDP) | ATP + GDP <-> ADP + GTP | cytosol | 2.7.4.6 | ndk [WP_088569907_1] | -
Nucleoside-diphosphate kinase (ATP:UDP) | ATP + UDP <-> ADP + UTP | cytosol | 2.7.4.6 | ndk [WP_088569907_1] | -
Nucleoside triphosphate pyrophosphorylase (utp) | H2O + UTP -> H+ + Diphosphate + UMP | cytosol | 3.6.1.8 | mazG [WP_088570512_1] | -
Nicotinate-nucleotide adenylyltransferase | ATP + H+ + Nicotinate D-ribonucleotide <-> Deamino-NAD+ + Diphosphate | cytosol | 2.7.7.18 | nadD [WP_088572075_1] | -
5'-nucleotidase (CMP) | CMP + H2O -> Cytidine + Phosphate | cytosol | 3.1.3.91 | WP_088570033.1 or CFB18_RS02705 [WP_088570278_1] | -
Cytidine deaminase | Cytidine + H+ + H2O -> Ammonium + Uridine | cytosol | 3.5.4.5 | cdd [WP_088570726_1] | -
ATP:cytidine 5'-phosphotransferase | ATP + Cytidine -> ADP + CMP + H+ | cytosol | 2.7.1.48 | udk [WP_088572299_1] | -
Cytidine kinase (GTP) | Cytidine + GTP -> CMP + GDP + H+ | cytosol | 2.7.1.48 | udk [WP_088572299_1] | -
5'-nucleotidase (AMP) | AMP + H2O -> Adenosine + Phosphate | cytosol | 3.1.3.5 | WP_088570033.1 | -
Adenosine deaminase | Adenosine + H+ + H2O -> Inosine + Ammonium | cytosol | 3.5.4.4 | add [WP_088572513_1] | -
Adenosine kinase | Adenosine + ATP -> ADP + AMP + H+ | cytosol | 2.7.1.74 | WP_088572244.1 | -
Nucleoside-triphosphatase (GTP) | GTP + H2O -> GDP + H+ + Phosphate | cytosol | 3.6.5.6 | rsgA [WP_088570869_1] | -
Nucleoside triphosphate pyrophosphorylase (gtp) | GTP + H2O -> GMP + H+ + Diphosphate | cytosol | 3.6.1.8 | mazG [WP_088570512_1] | -
Nucleoside triphosphate pyrophosphorylase (atp) | ATP + H2O -> AMP + H+ + Diphosphate | cytosol | 3.6.1.8 | mazG [WP_088570512_1] | -
Pyruvate kinase(2) | H+ + Phosphoenolpyruvate + UDP -> Pyruvate + UTP | cytosol | 2.7.1.40 | WP_088571811.1 | -
Pyruvate kinase(3) | GDP + H+ + Phosphoenolpyruvate -> GTP + Pyruvate | cytosol | 2.7.1.40 | WP_088571811.1 | -
Ribonucleoside-diphosphate reductase (ADP) | ADP + Reduced thioredoxin -> DADP + H2O + Oxidized thioredoxin | cytosol | 1.17.4.1 | CFB18_RS05290 [WP_088570762_1] or trxA [WP_088571166_1] or (CFB18_RS14685 [WP_088572547_1] and WP_088572574.1) | -
Deoxyadenylate kinase | ATP + DAMP <-> ADP + DADP | cytosol | 2.7.4.3 | WP_088570695.1 or CFB18_RS11700 [WP_088571989_1] | -
Nucleoside-diphosphate kinase (ATP:dADP) | ATP + DADP <-> ADP + DATP | cytosol | 2.7.4.6 | ndk [WP_088569907_1] | -
DATP amine hydrolysis (spontaneous) | DATP + H+ + H2O -> DITP + Ammonium | cytosol | - | none (spontaneous) | -
Nucleoside triphosphate pyrophosphorylase (ditp) | DITP + H2O -> DIMP + H+ + Diphosphate | cytosol | 3.6.1.66 | mazG [WP_088570512_1] or rdgB [WP_088571566_1] | -
5'-nucleotidase (dIMP) | DIMP + H2O -> Deoxyinosine + Phosphate | cytosol | - | - | -
Nucleoside triphosphate pyrophosphorylase (datp) | DATP + H2O -> DAMP + H+ + Diphosphate | cytosol | 3.6.1.19 | mazG [WP_088570512_1] | -
5'-nucleotidase (dAMP) | DAMP + H2O -> Deoxyadenosine + Phosphate | cytosol | 3.1.3.89 | WP_088570033.1 | -
Deoxyadenosine deaminase | Deoxyadenosine + H+ + H2O -> Deoxyinosine + Ammonium | cytosol | 3.5.4.4 | add [WP_088572513_1] | -
Ribonucleoside-diphosphate reductase (GDP) | GDP + Reduced thioredoxin -> DGDP + H2O + Oxidized thioredoxin | cytosol | 1.17.4.1 | CFB18_RS05290 [WP_088570762_1] or trxA [WP_088571166_1] or (CFB18_RS14685 [WP_088572547_1] and WP_088572574.1) | -
Deoxyguanylate kinase (dGMP:ATP) | ATP + DGMP <-> ADP + DGDP | cytosol | 2.7.4.8 | WP_088572241.1 | -
Nucleoside-diphosphate kinase (ATP:dGDP) | ATP + DGDP <-> ADP + DGTP | cytosol | 2.7.4.6 | ndk [WP_088569907_1] | -
Nucleoside triphosphate pyrophosphorylase (dgtp) | DGTP + H2O -> DGMP + H+ + Diphosphate | cytosol | 3.6.1.19 | mazG [WP_088570512_1] | -
5'-nucleotidase (dGMP) | DGMP + H2O -> Deoxyguanosine + Phosphate | cytosol | 3.1.3.89 | WP_088570033.1 | -
Nucleoside triphosphate tripolyhydrolase | DGTP + H2O -> Deoxyguanosine + Inorganic triphosphate | cytosol | 3.1.5.1 | CFB18_RS10215 [WP_088571709_1] | -
Ribonucleoside-diphosphate reductase (UDP) | Reduced thioredoxin + UDP -> DUDP + H2O + Oxidized thioredoxin | cytosol | 1.17.4.1 | CFB18_RS05290 [WP_088570762_1] or trxA [WP_088571166_1] or (CFB18_RS14685 [WP_088572547_1] and WP_088572574.1) | -
Ribonucleoside-triphosphate reductase (GTP) (flavodoxin) | 2 Flavodoxin reduced + GTP + 2 H+ -> DGTP + 2 Flavodoxin semi oxidized + H2O | cytosol | - | - | -
DTMP kinase | ATP + DTMP <-> ADP + DTDP | cytosol | 2.7.4.9 | tmk [WP_088570701_1] | -
Nucleoside-diphosphate kinase (ATP:dTDP) | ATP + DTDP <-> ADP + DTTP | cytosol | 2.7.4.6 | ndk [WP_088569907_1] | -
Nucleoside triphosphate pyrophosphorylase (dttp) | DTTP + H2O -> DTMP + H+ + Diphosphate | cytosol | 3.6.1.19 | CFB18_RS01225 [WP_088569988_1] or mazG [WP_088570512_1] | -
5'-nucleotidase (dTMP) | DTMP + H2O -> Phosphate + Thymidine | cytosol | 3.1.3.89 | WP_088570033.1 or CFB18_RS06020 [WP_088570907_1] or CFB18_RS09840 [WP_088571640_1] | -
Thymidine kinase (ATP:thymidine) | ATP + Thymidine -> ADP + DTMP + H+ | cytosol | 2.7.1.21 | CFB18_RS00490 [WP_088569852_1] | -